L-lysine biosynthesis via DAP pathway in Microvirga vignae

Class: Amino-acid biosynthesis. Proteins placed by automatic annotation (unreviewed entries).

Sub-pathway: (S)-tetrahydrodipicolinate from L-aspartate
Step 1 of 4: aspartate kinase (EC 2.7.2.4). Genes: AA309_04775 (A0A0H1RHG4)
  L-aspartate + ATP = 4-phospho-L-aspartate + ADP [RHEA:23776]
Step 2 of 4: aspartate-semialdehyde dehydrogenase (EC 1.2.1.11). Genes: asd (AA309_17080, A0A0H1RAM7)
  L-aspartate 4-semialdehyde + phosphate + NADP(+) = 4-phospho-L-aspartate + NADPH + H(+) [RHEA:24284]
Step 3 of 4: 4-hydroxy-tetrahydrodipicolinate synthase (EC 4.3.3.7). Genes: dapA (AA309_26690, A0A0H1R5V6)
  L-aspartate 4-semialdehyde + pyruvate = (2S,4S)-4-hydroxy-2,3,4,5-tetrahydrodipicolinate + H2O + H(+) [RHEA:34171]
Step 4 of 4: 4-hydroxy-tetrahydrodipicolinate reductase (EC 1.17.1.8). Genes: dapB (AA309_02080, A0A0H1RIZ1)
  (S)-2,3,4,5-tetrahydrodipicolinate + NADP(+) + H2O = (2S,4S)-4-hydroxy-2,3,4,5-tetrahydrodipicolinate + NADPH + H(+) [RHEA:35331]
  (S)-2,3,4,5-tetrahydrodipicolinate + NAD(+) + H2O = (2S,4S)-4-hydroxy-2,3,4,5-tetrahydrodipicolinate + NADH + H(+) [RHEA:35323]

Sub-pathway: LL-2,6-diaminopimelate from (S)-tetrahydrodipicolinate (succinylase route)
Step 1 of 3: 2,3,4,5-tetrahydropyridine-2,6-dicarboxylate N-succinyltransferase (EC 2.3.1.117). Genes: dapD (AA309_03810, A0A0H1RH39)
  (S)-2,3,4,5-tetrahydrodipicolinate + succinyl-CoA + H2O = (S)-2-succinylamino-6-oxoheptanedioate + CoA [RHEA:17325]
Step 3 of 3: succinyl-diaminopimelate desuccinylase (EC 3.5.1.18). Genes: dapE (AA309_03805, A0A0H1RGR6)
  N-succinyl-(2S,6S)-2,6-diaminopimelate + H2O = (2S,6S)-2,6-diaminopimelate + succinate [RHEA:22608]

Sub-pathway: DL-2,6-diaminopimelate from LL-2,6-diaminopimelate
Step 1 of 1: diaminopimelate epimerase (EC 5.1.1.7). Genes: dapF (AA309_17230, A0A0H1RAB6)
  (2S,6S)-2,6-diaminopimelate = meso-2,6-diaminopimelate [RHEA:15393]

Sub-pathway: L-lysine from DL-2,6-diaminopimelate
Step 1 of 1: diaminopimelate decarboxylase (EC 4.1.1.20). Genes: lysA (AA309_22480, A0A0H1REE0)
  meso-2,6-diaminopimelate + H(+) = L-lysine + CO2 [RHEA:15101]
